A KEGG organism pathway
Organism: Enterococcus innesii (Prokaryotes > Bacteria > Bacilli > Enterococcus)
Projected from a reference pathway through KEGG orthologs, so not all of it need apply to this organism.

[Reaction sequence 1]
1) Pantothenate => D-4'-Phosphopantothenate. ATP + Pantothenate <=> ADP + D-4'-Phosphopantothenate (R03018, EC 2.7.1.33). Catalysed by type I pantothenate kinase: coaA (ENLAB_20710).
2) D-4'-Phosphopantothenate => (R)-4'-Phosphopantothenoyl-L-cysteine. CTP + D-4'-Phosphopantothenate + L-Cysteine <=> CMP + Diphosphate + (R)-4'-Phosphopantothenoyl-L-cysteine (R04231, EC 6.3.2.5). Catalysed by phosphopantothenate---cysteine ligase (CTP): ENLAB_10170.
3) (R)-4'-Phosphopantothenoyl-L-cysteine => Pantetheine 4'-phosphate. (R)-4'-Phosphopantothenoyl-L-cysteine <=> Pantetheine 4'-phosphate + CO2 (R03269, EC 4.1.1.36). Catalysed by phosphopantothenoylcysteine decarboxylase: ENLAB_10180.
4) Pantetheine 4'-phosphate <=> Dephospho-CoA. ATP + Pantetheine 4'-phosphate <=> Diphosphate + Dephospho-CoA (R03035, EC 2.7.7.3). Catalysed by pantetheine-phosphate adenylyltransferase: coaD (ENLAB_02220).
5) Dephospho-CoA => CoA. ATP + Dephospho-CoA <=> ADP + CoA (R00130, EC 2.7.1.24). Catalysed by dephospho-CoA kinase: coaE (ENLAB_02100).

[Further reactions]
* 2-Dehydropantoate <=> (R)-Pantoate. (R)-Pantoate + NADP+ <=> 2-Dehydropantoate + NADPH + H+ (R02472, EC 1.1.1.169). Catalysed by 2-dehydropantoate 2-reductase: apbA (ENLAB_12070).
* L-Valine <=> 3-Methyl-2-oxobutanoic acid. L-Valine + 2-Oxoglutarate <=> 3-Methyl-2-oxobutanoic acid + L-Glutamate (R01214, EC 2.6.1.42). Catalysed by branched-chain amino acid aminotransferase: ilvE (ENLAB_30210).
* CoA + Apo-[acyl-carrier protein] => Acyl-carrier protein + Adenosine 3',5'-bisphosphate. CoA + Apo-[acyl-carrier protein] <=> Adenosine 3',5'-bisphosphate + Acyl-carrier protein (R01625, EC 2.7.8.7). Catalysed by holo-[acyl-carrier protein] synthase: acpS (ENLAB_12970).
* Pyruvate => (S)-2-Acetolactate. (S)-2-Acetolactate + CO2 <=> 2 Pyruvate (R00226, EC 2.2.1.6). Catalysed by acetolactate synthase I/II/III large subunit: ilvB_1 (ENLAB_16150), ilvB_2 (ENLAB_20140), ilvB_3 (ENLAB_28160); acetolactate synthase I/III small subunit: ilvH (ENLAB_28170).
* (S)-2-Acetolactate => (R)-2,3-Dihydroxy-3-methylbutanoate. (R)-2,3-Dihydroxy-3-methylbutanoate + NADP+ <=> (S)-2-Acetolactate + NADPH + H+ (R04439, EC 1.1.1.86). Catalysed by ketol-acid reductoisomerase: ilvC (ENLAB_28180).
* (R)-2,3-Dihydroxy-3-methylbutanoate => 3-Methyl-2-oxobutanoic acid. (R)-2,3-Dihydroxy-3-methylbutanoate <=> 3-Methyl-2-oxobutanoic acid + H2O (R04441, EC 4.2.1.9). Catalysed by dihydroxy-acid dehydratase: ilvD (ENLAB_28150).
* Pantetheine => Pantetheine 4'-phosphate. ATP + Pantetheine <=> ADP + Pantetheine 4'-phosphate (R02971, EC 2.7.1.33). Catalysed by type I pantothenate kinase: coaA.
* N-((R)-Pantothenoyl)-L-cysteine => (R)-4'-Phosphopantothenoyl-L-cysteine. ATP + N-((R)-Pantothenoyl)-L-cysteine <=> ADP + (R)-4'-Phosphopantothenoyl-L-cysteine (R04391, EC 2.7.1.33). Catalysed by type I pantothenate kinase: coaA.

This pathway is Pantothenate and CoA biosynthesis - Enterococcus innesii.
KEGG pathway eie00770
Class: Metabolism > Metabolism of cofactors and vitamins

[Modules complete in this genome]
* Valine/isoleucine biosynthesis, pyruvate => valine / 2-oxobutanoate => isoleucine (M00019)
* Coenzyme A biosynthesis, pantothenate => CoA (M00120)
